Hexokinase-2 (Hexokinase-1, HK1, UniProt P27595)

Organism: Bos taurus
EC: 2.7.1.1

Reactions catalysed
D-Glucose + Adenosine triphosphate => Glucose 6-phosphate + Adenosine diphosphate
α-D-Glucose + Adenosine triphosphate => Glucose 6-phosphate + Adenosine diphosphate
Adenosine triphosphate + β-D-Glucose => Adenosine diphosphate + β-D-Glucose 6-phosphate
Adenosine triphosphate + D-Fructose => Adenosine diphosphate + β-D-Fructose 6-phosphate